L-homocysteine biosynthesis in Rousettus aegyptiacus

Class: Amino-acid biosynthesis. Proteins placed by automatic annotation (unreviewed entries).

Sub-pathway: L-homocysteine from S-adenosyl-L-homocysteine
Step 1 of 1: adenosylhomocysteinase (EC 3.13.2.1). Genes: HJG63_000466 (A0A7J8BBN6), HJG63_000467 (A0A7J8D3G9), HJG63_000465 (A0A7J8DEM4)
  S-adenosyl-L-homocysteine + H2O = L-homocysteine + adenosine [RHEA:21708]
